One subsystem of EMBL GEMs Oscillatoria acuminata PCC 6304, a genome-scale metabolic model of Oscillatoria acuminata PCC 6304: 4 reactions and 5 genes.
The model file names no subsystems; reactions are grouped by the subsystem or pathway that their identifiers have in BiGG, VMH, KEGG or MetaCyc, so a group may be only a fragment of its pathway.

- ATP + L-Glutamate + Ammonium → ADP + L-Glutamine + H+ + Phosphate in the cytosol. Glutamine synthetase (EC 6.3.1.2), encoded by WP_015148370.1.
- 2-Oxoglutarate + L-Glutamine + H+ + Nicotinamide adenine dinucleotide - reduced → 2 L-Glutamate + Nicotinamide adenine dinucleotide in the cytosol. Glutamate synthase  NADH2 (EC 1.4.1.14), encoded by WP_015149691.1 and WP_015150330.1.
- L-Glutamate + H2O + Nicotinamide adenine dinucleotide → 2-Oxoglutarate + H+ + Nicotinamide adenine dinucleotide - reduced + Ammonium in the cytosol. Glutamate dehydrogenase  NAD (EC 1.4.1.4), encoded by WP_044196074.1.
- L-Glutamate + H2O + Nicotinamide adenine dinucleotide phosphate ⇌ 2-Oxoglutarate + H+ + Nicotinamide adenine dinucleotide phosphate - reduced + Ammonium in the cytosol. Glutamate dehydrogenase (NADP) (EC 1.4.1.4), encoded by WP_015148714.1 or WP_044196074.1.

Genes: WP_015148370.1, WP_044196074.1, WP_015148714.1, WP_015149691.1, WP_015150330.1

Subsystem: Glutamate metabolism